Organism: Halostreptopolyspora alba. Proteins placed by automatic annotation (unreviewed entries).

Sub-pathway: dUMP from dCTP
Step 1 of 1: dCTP deaminase (dUMP-forming) (EC 3.5.4.30). Genes: dcd (EFW17_17525, A0A3N0E588)
  dCTP + 2 H2O = dUMP + NH4(+) + diphosphate [RHEA:19205]

Sub-pathway: dUMP from dCTP (dUTP route)
Step 2 of 2: dUTP diphosphatase (EC 3.6.1.23). Genes: dut (EFW17_09950, A0A3N0EAW4)
  dUTP + H2O = dUMP + diphosphate + H(+) [RHEA:10248]

Pathway: dUMP biosynthesis (pyrimidine metabolism) in Halostreptopolyspora alba.
